Peptidoglycan recycling in Photobacterium chitinilyticum

Class: Cell wall biogenesis. Proteins placed by automatic annotation (unreviewed entries).

Member: N-acetylglucosamine kinase (EC 2.7.1.59). Genes: nagK (EDI28_05050, A0A444JWF3)
  N-acetyl-D-glucosamine + ATP = N-acetyl-D-glucosamine 6-phosphate + ADP + H(+) [RHEA:17417]
Member: anhydro-N-acetylmuramic acid kinase (EC 2.7.1.170). Genes: anmK (EDI28_05195, A0A444JWG3)
  1,6-anhydro-N-acetyl-beta-muramate + ATP + H2O = N-acetyl-D-muramate 6-phosphate + ADP + H(+) [RHEA:24952]
Member: N-acetylmuramic acid 6-phosphate etherase (EC 4.2.1.126). Genes: murQ (EDI28_08330, A0A444JTB3)
  N-acetyl-D-muramate 6-phosphate + H2O = N-acetyl-D-glucosamine 6-phosphate + (R)-lactate [RHEA:26410]
Member: UDP-N-acetylmuramate L-alanyl-gamma-D-glutamyl-meso-2,6-diaminoheptanedioate ligase (EC 6.3.2.45). Genes: mpl (EDI28_19170, A0A3S3UJQ8)
  UDP-N-acetyl-alpha-D-muramate + L-alanyl-gamma-D-glutamyl-meso-2,6-diaminopimelate + ATP = UDP-N-acetyl-alpha-D-muramoyl-L-alanyl-gamma-D-glutamyl-meso-2,6-diaminopimelate + ADP + phosphate + H(+) [RHEA:29563]
Other members. Genes: nagZ (EDI28_14295, A0A3S3UKY3)
